Fatty acid beta-oxidation in Donghicola tyrosinivorans

Class: Lipid metabolism. Proteins placed by automatic annotation (unreviewed entries).

Member: 3-hydroxyacyl-CoA dehydrogenase (EC 1.1.1.35). Genes: CLV74_11343 (A0A2T0WH78), CLV74_102428 (A0A2T0X0N1)
  a (3S)-3-hydroxyacyl-CoA + NAD(+) = a 3-oxoacyl-CoA + NADH + H(+) [RHEA:22432]
